# Bacillus halotolerans ZSTM2175/A

Carbohydrate-active enzymes of this genome, by CAZy family (locus or protein name [GenBank protein]).
Taxonomy ID: 260554
Lineage: cellular organisms; Bacteria; Bacillati; Bacillota; Bacilli; Caryophanales; Bacillaceae; Bacillus; Bacillus subtilis group; Bacillus mojavensis subgroup
Glycoside Hydrolases (GH) in 51 proteins; GlycosylTransferases (GT) in 48 proteins; Polysaccharide Lyases (PL) in 6 proteins; Carbohydrate Esterases (CE) in 12 proteins; Auxiliary Activitys (AA) in 1 proteins; Carbohydrate-Binding Modules (CBM) in 23 proteins

GH1
  RA179_20495 [WPC80558.1]
  RA179_20590 (BglH) [WPC80574.1]
  RA179_01960 [WPC81083.1]
  RA179_21080 (BglA) [WPC80661.1]
  RA179_03195 [WPC81288.1]
GH3
  RA179_01060 [WPC80927.1]
GH4
  RA179_03885 (LplD) [WPC81410.1]
  RA179_15410 (MelA) [WPC79632.1]
  RA179_20240 (LicH) [WPC80513.1]
  RA179_04455 (GlvA) [WPC81518.1]
GH5+CBM3
  RA179_10085 [WPC82537.1]
GH11
  RA179_09805 [WPC82489.1]
GH13
  RA179_04205 (TreC) [WPC81469.1]
  RA179_16350 [WPC79790.1]
  RA179_09515 (AmyS) [WPC82447.1]
  RA179_01640 [WPC81025.1]
GH13+CBM26
  RA179_01760 [WPC81046.1]
GH16
  RA179_09780 [WPC82486.1]
GH18
  RA179_17825 [WPC80063.1]
  RA179_07655 [WPC82093.1]
GH23
  RA179_06305 [WPC81842.1]
  RA179_06560 [WPC81888.1]
  RA179_10700 [WPC78773.1]
GH26
  RA179_03215 [WPC81292.1]
GH30
  RA179_10100 [WPC82540.1]
GH32
  RA179_19965 (SacA) [WPC80461.1]
  RA179_18065 [WPC80108.1]
GH32+CBM66
  RA179_13720 [WPC79308.1]
GH42
  RA179_03860 [WPC81405.1]
  RA179_17885 [WPC82771.1]
GH43
  RA179_20660 [WPC80584.1]
  RA179_14665 (AbnA) [WPC79491.1]
GH43+CBM6
  RA179_10105 (XynD) [WPC82541.1]
GH43+CBM91
  RA179_10460 (XynB) [WPC78734.1]
GH46
  RA179_06665 (CsN) [WPC81908.1]
GH51
  RA179_14620 (AbfA) [WPC79482.1]
  RA179_14495 [WPC79457.1]
GH53
  RA179_17880 [WPC80073.1]
GH68
  RA179_18060 (SacB) [WPC80107.1]
GH73
  RA179_18725 [WPC80228.1]
  RA179_15905 [WPC79705.1]
GH105
  RA179_15325 [WPC82744.1]
  RA179_03815 (YesR) [WPC81396.1]
GH126
  RA179_02425 [WPC81164.1]
GH171
  RA179_01055 [WPC80926.1]
GHnc
  RA179_01305 [WPC80967.1]
  RA179_07060 [WPC82671.1]
GT1
  RA179_10835 [WPC78799.1]
  RA179_06800 [WPC82668.1]
  RA179_03145 [WPC81281.1]
GT2
  RA179_18570 [WPC80201.1]
  RA179_04110 [WPC81451.1]
  RA179_04660 [WPC81557.1]
  RA179_07180 [WPC82001.1]
  RA179_19900 (SpsA) [WPC80448.1]
  RA179_11040 [WPC78837.1]
  RA179_18670 [WPC80219.1]
  RA179_03970 [WPC81427.1]
  RA179_19935 [WPC80455.1]
  RA179_17955 [WPC80087.1]
  RA179_18680 [WPC82779.1]
  RA179_18635 [WPC80213.1]
  RA179_07450 [WPC82054.1]
  RA179_17980 (EpsE) [WPC80092.1]
  RA179_02440 [WPC81167.1]
  RA179_17965 [WPC80089.1]
  RA179_04115 [WPC81452.1]
  RA179_18605 [WPC80207.1]
  RA179_07325 [WPC82030.1]
GT4
  RA179_17975 [WPC80091.1]
  RA179_18645 (fragment) [WPC82778.1]
  RA179_18640 [WPC80214.1]
  RA179_17985 [WPC80093.1]
  RA179_18590 [WPC80205.1]
  RA179_12750 [WPC79149.1]
  RA179_11490 (BshA) [WPC78919.1]
  RA179_18565 [WPC80200.1]
GT5
  RA179_15700 (GlgA) [WPC79688.1]
GT8
  RA179_20170 [WPC80499.1]
GT26
  RA179_18695 [WPC80223.1]
GT28
  RA179_07430 [WPC82050.1]
  RA179_08400 (MurG) [WPC82236.1]
  RA179_11190 [WPC78864.1]
GT35
  RA179_15695 (GlgP) [WPC79687.1]
GT51
  RA179_11420 [WPC78906.1]
  RA179_16465 [WPC79810.1]
  RA179_05540 [WPC81696.1]
  RA179_19685 [WPC80409.1]
GT119
  RA179_08205 [WPC82200.1]
  RA179_08395 (SpovE) [WPC82235.1]
  RA179_20005 [WPC80469.1]
GT122
  RA179_17970 (EpsG) [WPC80090.1]
GTnc
  RA179_19870 [WPC80442.1]
  RA179_03965 [WPC81426.1]
  RA179_03975 [WPC82640.1]
PL1
  RA179_04080 [WPC81447.1]
  RA179_10390 [WPC82590.1]
PL9
  RA179_19110 [WPC80300.1]
PL11
  RA179_03845 [WPC81402.1]
  RA179_03840 [WPC81401.1]
PL26
  RA179_03865 [WPC81406.1]
CE4
  RA179_09145 [WPC82381.1]
  RA179_06740 [WPC81921.1]
  RA179_05305 [WPC81653.1]
  RA179_04285 (PdaA) [WPC81485.1]
  RA179_00935 (PdaB) [WPC80919.1]
CE7
  RA179_01835 (CaH) [WPC81060.1]
CE9
  RA179_18310 (NagA) [WPC80153.1]
CE12
  RA179_20525 [WPC80564.1]
  RA179_03825 [WPC81398.1]
  RA179_03855 [WPC81404.1]
CE14
  RA179_11495 (Bshb1) [WPC78920.1]
CEnc
  RA179_13560 [WPC82734.1]
AA10
  RA179_10495 [WPC78740.1]
CBM48+GH13
  RA179_15715 (GlgB) [WPC79691.1]
CBM50
  RA179_14295 [WPC79418.1]
  RA179_07130 [WPC81992.1]
  RA179_07800 [WPC82675.1]
  RA179_07645 [WPC82092.1]
  RA179_06925 [WPC81955.1]
  RA179_07065 [WPC81981.1]
  RA179_14150 (SafA) [WPC79390.1]
  RA179_11770 [WPC78970.1]
CBM50+CBM50
  RA179_10745 [WPC78782.1]
CBM50+CBM50+CBM50
  RA179_05180 [WPC81629.1]
CBM50+CBM50+CBM50+CBM50
  RA179_10830 [WPC78798.1]
CBM50+CBM50+CBM50+CBM50+CBM50
  RA179_05155 [WPC81625.1]
CBM50+CBM50+GH18
  RA179_00110 [WPC80784.1]
  RA179_03140 [WPC81280.1]
CBM63
  RA179_10380 [WPC82589.1]
CBM68+CBM48+GH13
  RA179_15235 (PulA) [WPC79600.1]